# Lipoic acid metabolism - Pectobacterium polonicum
KEGG pathway ppoo00785
Organism: Pectobacterium polonicum (Prokaryotes > Bacteria > Enterobacteria > Pectobacterium)
Derived from the reference map by orthology, which does not show that the pathway is active here.
Only part of this genome's gene assignments is listed here.
Class: Metabolism > Metabolism of cofactors and vitamins

[Pyruvate oxidation, pyruvate => acetyl-CoA (module M00307, complete in this genome)]
Step 1: Pyruvate + Thiamin diphosphate => 2-(alpha-Hydroxyethyl)thiamine diphosphate. Pyruvate + Thiamin diphosphate <=> 2-(alpha-Hydroxyethyl)thiamine diphosphate + CO2 (R00014, EC 1.2.4.1). Catalysed by pyruvate dehydrogenase E1 component: aceE (LW347_18120).
Step 2: 2-(alpha-Hydroxyethyl)thiamine diphosphate + Enzyme N6-(lipoyl)lysine <=> [Dihydrolipoyllysine-residue acetyltransferase] S-acetyldihydrolipoyllysine + Thiamin diphosphate (R03270, EC 1.2.4.1). Catalysed by pyruvate dehydrogenase E1 component: aceE.
Step 3: [Dihydrolipoyllysine-residue acetyltransferase] S-acetyldihydrolipoyllysine => Acetyl-CoA + Enzyme N6-(dihydrolipoyl)lysine. Acetyl-CoA + Enzyme N6-(dihydrolipoyl)lysine <=> CoA + [Dihydrolipoyllysine-residue acetyltransferase] S-acetyldihydrolipoyllysine (R02569, EC 2.3.1.12). Catalysed by pyruvate dehydrogenase E2 component (dihydrolipoyllysine-residue acetyltransferase): aceF (LW347_18115).
  Alternative to steps 1-3: Pyruvate => Acetyl-CoA. Pyruvate + CoA + NAD+ <=> Acetyl-CoA + CO2 + NADH + H+ (R00209, EC 1.2.1.104). Catalysed by pyruvate dehydrogenase E1 component: aceE; dihydrolipoyl dehydrogenase: lpdA (LW347_18110); pyruvate dehydrogenase E2 component (dihydrolipoyllysine-residue acetyltransferase): aceF. Alternatively: 2 Reduced ferredoxin + Acetyl-CoA + CO2 + 2 H+ <=> 2 Oxidized ferredoxin + Pyruvate + CoA (R01196, EC 1.2.7.1). Catalysed by pyruvate-ferredoxin/flavodoxin oxidoreductase: nifJ (LW347_03870). Alternatively: Pyruvate + CoA + Oxidized flavodoxin <=> Acetyl-CoA + CO2 + Reduced flavodoxin (R10866, EC 1.2.8.1). Catalysed by pyruvate-ferredoxin/flavodoxin oxidoreductase: nifJ.
Step 4: Enzyme N6-(dihydrolipoyl)lysine <=> Enzyme N6-(lipoyl)lysine. Enzyme N6-(dihydrolipoyl)lysine + NAD+ <=> Enzyme N6-(lipoyl)lysine + NADH + H+ (R07618, EC 1.8.1.4). Catalysed by dihydrolipoyl dehydrogenase: lpdA.

[Lipoic acid biosynthesis, plants and bacteria, octanoyl-ACP => dihydrolipoyl-E2/H (module M00881, complete in this genome)]
Step 1: Octanoyl-[acp] => [Lipoyl-carrier protein E2]-N6-octanoyl-L-lysine. Octanoyl-[acp] + Lipoyl-carrier protein E2 <=> [Lipoyl-carrier protein E2]-N6-octanoyl-L-lysine + Acyl-carrier protein (R12427, EC 2.3.1.181). Catalysed by lipoyl(octanoyl) transferase: lipB (LW347_06490).
Step 2: [Lipoyl-carrier protein E2]-N6-octanoyl-L-lysine => Enzyme N6-(dihydrolipoyl)lysine. [Lipoyl-carrier protein E2]-N6-octanoyl-L-lysine + [Fe-S] cluster scaffold protein carrying a [4Fe-4S]2+ cluster + 2 S-Adenosyl-L-methionine + 2 Reduced [2Fe-2S] ferredoxin + 8 H+ <=> Enzyme N6-(dihydrolipoyl)lysine + [Fe-S] cluster scaffold protein + 2 Hydrogen sulfide + 4 Fe2+ + 2 L-Methionine + 2 5'-Deoxyadenosine + 2 Oxidized [2Fe-2S] ferredoxin (R12423, EC 2.8.1.8). Catalysed by lipoyl synthase: lipA (LW347_06485).
Step 3: From the substrate of step 1: Octanoyl-[acp] => [Glycine cleavage system H]-N6-octanoyl-L-lysine. Octanoyl-[acp] + Glycine cleavage system H <=> [Glycine cleavage system H]-N6-octanoyl-L-lysine + Acyl-carrier protein (R12428, EC 2.3.1.181). Catalysed by lipoyl(octanoyl) transferase: lipB.
Step 4: [Glycine cleavage system H]-N6-octanoyl-L-lysine => Dihydrolipoylprotein. [Glycine cleavage system H]-N6-octanoyl-L-lysine + [Fe-S] cluster scaffold protein carrying a [4Fe-4S]2+ cluster + 2 S-Adenosyl-L-methionine + 2 Reduced [2Fe-2S] ferredoxin + 8 H+ <=> Dihydrolipoylprotein + [Fe-S] cluster scaffold protein + 2 Hydrogen sulfide + 4 Fe2+ + 2 L-Methionine + 2 5'-Deoxyadenosine + 2 Oxidized [2Fe-2S] ferredoxin (R12424, EC 2.8.1.8). Catalysed by lipoyl synthase: lipA.

[Glycine cleavage system (module M00621, complete in this genome)]
Step 1: Glycine + Lipoylprotein <=> [Protein]-S8-aminomethyldihydrolipoyllysine + CO2 (R03425, EC 1.4.4.2). Catalysed by glycine cleavage system P protein (glycine dehydrogenase): gcvP (LW347_03510).
Step 2: [Protein]-S8-aminomethyldihydrolipoyllysine + Tetrahydrofolate <=> Dihydrolipoylprotein + 5,10-Methylenetetrahydrofolate + Ammonia (R04125, EC 2.1.2.10). Catalysed by glycine cleavage system T protein (aminomethyltransferase): gcvT (LW347_03500).
Step 3: Dihydrolipoylprotein <=> Lipoylprotein. Dihydrolipoylprotein + NAD+ <=> Lipoylprotein + NADH + H+ (R03815, EC 1.8.1.4). Catalysed by dihydrolipoyl dehydrogenase: lpdA.
Step 4: From the substrate of step 2: Glycine + Tetrahydrofolate => Ammonia + 5,10-Methylenetetrahydrofolate. Glycine + Tetrahydrofolate + NAD+ <=> 5,10-Methylenetetrahydrofolate + Ammonia + CO2 + NADH + H+ (R01221, EC 1.4.1.27). Catalysed by glycine cleavage system P protein (glycine dehydrogenase): gcvP; dihydrolipoyl dehydrogenase: lpdA; glycine cleavage system T protein (aminomethyltransferase): gcvT; glycine cleavage system H protein: gcvH (LW347_03505).

[Further reactions]
  2-Oxoglutarate + Thiamin diphosphate => 3-Carboxy-1-hydroxypropyl-ThPP. 2-Oxoglutarate + Thiamin diphosphate <=> 3-Carboxy-1-hydroxypropyl-ThPP + CO2 (R00621, EC 1.2.4.2). Catalysed by 2-oxoglutarate dehydrogenase E1 component: sucA (LW347_06810).
  3-Carboxy-1-hydroxypropyl-ThPP + Enzyme N6-(lipoyl)lysine <=> [Dihydrolipoyllysine-residue succinyltransferase] S-succinyldihydrolipoyllysine + Thiamin diphosphate (R03316, EC 1.2.4.2). Catalysed by 2-oxoglutarate dehydrogenase E1 component: sucA.
  [Dihydrolipoyllysine-residue succinyltransferase] S-glutaryldihydrolipoyllysine => Enzyme N6-(dihydrolipoyl)lysine + Glutaryl-CoA. Glutaryl-CoA + Enzyme N6-(dihydrolipoyl)lysine <=> CoA + [Dihydrolipoyllysine-residue succinyltransferase] S-glutaryldihydrolipoyllysine (R02571, EC 2.3.1.61). Catalysed by 2-oxoglutarate dehydrogenase E2 component (dihydrolipoamide succinyltransferase): odhB (LW347_06815).
  [Dihydrolipoyllysine-residue succinyltransferase] S-succinyldihydrolipoyllysine => Succinyl-CoA + Enzyme N6-(dihydrolipoyl)lysine. Succinyl-CoA + Enzyme N6-(dihydrolipoyl)lysine <=> CoA + [Dihydrolipoyllysine-residue succinyltransferase] S-succinyldihydrolipoyllysine (R02570, EC 2.3.1.61). Catalysed by 2-oxoglutarate dehydrogenase E2 component (dihydrolipoamide succinyltransferase): odhB.
  (R)-Lipoate => Lipoyl-AMP. ATP + (R)-Lipoate <=> Diphosphate + Lipoyl-AMP (R07770, EC 6.3.1.20). Catalysed by lipoate---protein ligase: LW347_12535.
  Octanoic acid => [Lipoyl-carrier protein E2]-N6-octanoyl-L-lysine. ATP + Octanoic acid + Lipoyl-carrier protein E2 <=> [Lipoyl-carrier protein E2]-N6-octanoyl-L-lysine + AMP + Diphosphate (R12429, EC 6.3.1.20). Catalysed by lipoate---protein ligase: LW347_12535.
  (R)-Lipoate => Lipoylprotein. ATP + (R)-Lipoate + Glycine cleavage system H <=> Lipoylprotein + AMP + Diphosphate (R12433, EC 6.3.1.20). Catalysed by lipoate---protein ligase: LW347_12535.
  Dihydrolipoate => Dihydrolipoyl-AMP. ATP + Dihydrolipoate <=> Dihydrolipoyl-AMP + Diphosphate (R12434). Catalysed by lipoate---protein ligase: LW347_12535.
  (R)-Lipoate => Enzyme N6-(lipoyl)lysine. ATP + (R)-Lipoate + Lipoyl-carrier protein E2 <=> Enzyme N6-(lipoyl)lysine + AMP + Diphosphate (R12449, EC 6.3.1.20). Catalysed by lipoate---protein ligase: LW347_12535.

[Modules complete in this genome]
  Glycine cleavage system (M00621)
  Pyruvate oxidation, pyruvate => acetyl-CoA (M00307)
  Lipoic acid biosynthesis, plants and bacteria, octanoyl-ACP => dihydrolipoyl-E2/H (M00881)
